Peptidoglycan biosynthesis in Filobacillus milosensis

Class: Cell wall biogenesis. Proteins placed by automatic annotation (unreviewed entries).

Member: D-alanine--D-alanine ligase (EC 6.3.2.4). Genes: ddl (E3U55_03800, A0A4Y8IQU3)
  2 D-alanine + ATP = D-alanyl-D-alanine + ADP + phosphate + H(+) [RHEA:11224]
Member: UDP-N-acetylmuramate dehydrogenase (EC 1.3.1.98). Genes: murB (E3U55_05620, A0A4Y8IVM2)
  UDP-N-acetyl-alpha-D-muramate + NADP(+) = UDP-N-acetyl-3-O-(1-carboxyvinyl)-alpha-D-glucosamine + NADPH + H(+) [RHEA:12248]
Member: glutamate racemase (EC 5.1.1.3). Genes: racE (E3U55_00810, A0A4Y8IT34)
  L-glutamate = D-glutamate [RHEA:12813]
Member: UDP-N-acetylmuramoyl-L-alanine--D-glutamate ligase (EC 6.3.2.9). Genes: murD (E3U55_05630, A0A4Y8IRJ6)
  UDP-N-acetyl-alpha-D-muramoyl-L-alanine + D-glutamate + ATP = UDP-N-acetyl-alpha-D-muramoyl-L-alanyl-D-glutamate + ADP + phosphate + H(+) [RHEA:16429]
Member: UDP-N-acetylglucosamine 1-carboxyvinyltransferase (EC 2.5.1.7). Genes: murA (E3U55_10975, A0A4Y8IFH6), murA (E3U55_11140, A0A4Y8II12)
  phosphoenolpyruvate + UDP-N-acetyl-alpha-D-glucosamine = UDP-N-acetyl-3-O-(1-carboxyvinyl)-alpha-D-glucosamine + phosphate [RHEA:18681]
Member: UDP-N-acetylmuramate--L-alanine ligase (EC 6.3.2.8). Genes: murC (E3U55_01400, A0A4Y8IV20)
  UDP-N-acetyl-alpha-D-muramate + L-alanine + ATP = UDP-N-acetyl-alpha-D-muramoyl-L-alanine + ADP + phosphate + H(+) [RHEA:23372]
Member: UDP-N-acetylmuramoyl-L-alanyl-D-glutamate--2,6-diaminopimelate ligase (EC 6.3.2.13). Genes: murE (E3U55_05645, A0A4Y8IR40)
  UDP-N-acetyl-alpha-D-muramoyl-L-alanyl-D-glutamate + meso-2,6-diaminopimelate + ATP = UDP-N-acetyl-alpha-D-muramoyl-L-alanyl-gamma-D-glutamyl-meso-2,6-diaminopimelate + ADP + phosphate + H(+) [RHEA:23676]
Member: UDP-N-acetylmuramoyl-tripeptide--D-alanyl-D-alanine ligase (EC 6.3.2.10). Genes: murF (E3U55_05640, A0A4Y8IT51)
  D-alanyl-D-alanine + UDP-N-acetyl-alpha-D-muramoyl-L-alanyl-gamma-D-glutamyl-meso-2,6-diaminopimelate + ATP = UDP-N-acetyl-alpha-D-muramoyl-L-alanyl-gamma-D-glutamyl-meso-2,6-diaminopimeloyl-D-alanyl-D-alanine + ADP + phosphate + H(+) [RHEA:28374]
Member: phospho-N-acetylmuramoyl-pentapeptide-transferase (EC 2.7.8.13). Genes: mraY (E3U55_05635, A0A4Y8IPA1)
  UDP-N-acetyl-alpha-D-muramoyl-L-alanyl-gamma-D-glutamyl-meso-2,6-diaminopimeloyl-D-alanyl-D-alanine + di-trans,octa-cis-undecaprenyl phosphate = di-trans,octa-cis-undecaprenyl diphospho-N-acetyl-alpha-D-muramoyl-L-alanyl-D-glutamyl-meso-2,6-diaminopimeloyl-D-alanyl-D-alanine + UMP [RHEA:28386]
Member: undecaprenyldiphospho-muramoylpentapeptide beta-N-acetylglucosaminyltransferase (EC 2.4.1.227). Genes: murG (E3U55_07570, A0A4Y8ITA3)
  di-trans,octa-cis-undecaprenyl diphospho-N-acetyl-alpha-D-muramoyl-L-alanyl-D-glutamyl-meso-2,6-diaminopimeloyl-D-alanyl-D-alanine + UDP-N-acetyl-alpha-D-glucosamine = di-trans,octa-cis-undecaprenyl diphospho-[N-acetyl-alpha-D-glucosaminyl-(1->4)]-N-acetyl-alpha-D-muramoyl-L-alanyl-D-glutamyl-meso-2,6-diaminopimeloyl-D-alanyl-D-alanine + UDP + H(+) [RHEA:31227]
Other members. Genes: E3U55_16025 (A0A4Y8IBY4), E3U55_10780 (A0A4Y8IGH2), E3U55_09740 (A0A4Y8INS2), E3U55_05655 (A0A4Y8INZ5), E3U55_05650 (A0A4Y8IRS2), E3U55_04250 (A0A4Y8ITJ8), E3U55_00005 (A0A4Y8IUG0), E3U55_03630 (A0A4Y8IX23)
